Pathway: Fluorobenzoate degradation - Pseudomonas fluorescens SBW25
KEGG pathway pfs00364
Organism: Pseudomonas fluorescens SBW25 (Prokaryotes > Bacteria > other Gammaproteobacteria > Pseudomonas)
Projected from a reference pathway through KEGG orthologs, so not all of it need apply to this organism.
Class: Metabolism > Xenobiotics biodegradation and metabolism

## Reactions
- Bromoxynil => 3,5-Dibromo-4-hydroxybenzamide. Bromoxynil + H2O <=> 3,5-Dibromo-4-hydroxybenzamide (R07780, EC 4.2.1.84). Catalysed by nitrile hydratase subunit alpha: PFLU_3209; nitrile hydratase subunit beta: PFLU_3210.
- 3-Fluorocatechol => 2-Fluoro-cis,cis-muconate. 3-Fluorocatechol + Oxygen <=> 2-Fluoro-cis,cis-muconate (R08114, EC 1.13.11.1). Catalysed by catechol 1,2-dioxygenase: PFLU_5190.
- 5-Fluoromuconolactone => 2-Maleylacetate. 5-Fluoromuconolactone + H2O <=> 2-Maleylacetate + Hydrofluoric acid (R08120, EC 3.1.1.45). Catalysed by carboxymethylenebutenolidase: PFLU_3464.
- 4-Fluorocatechol => 3-Fluoro-cis,cis-muconate. 4-Fluorocatechol + Oxygen <=> 3-Fluoro-cis,cis-muconate (R08115, EC 1.13.11.1). Catalysed by catechol 1,2-dioxygenase: PFLU_5190.
- 3-Fluoro-cis,cis-muconate <=> 4-Fluoromuconolactone (R08116, EC 5.5.1.1). Catalysed by muconate cycloisomerase: PFLU_5192.
- 4-Fluoromuconolactone => 2-Maleylacetate. 4-Fluoromuconolactone + H2O <=> 2-Maleylacetate + Hydrofluoric acid (R08121, EC 3.1.1.45). Catalysed by carboxymethylenebutenolidase: PFLU_3464.
